Pathway: Peptidoglycan biosynthesis - Burkholderia seminalis
KEGG pathway bsem00550
Organism: Burkholderia seminalis (Prokaryotes > Bacteria > Betaproteobacteria > Burkholderia)
The steps and any description are KEGG's general ones. This genome's genes are matched to them by orthology.
Class: Metabolism > Glycan biosynthesis and metabolism

## Reactions
* UDP-N-acetyl-alpha-D-glucosamine => UDP-N-acetyl-3-(1-carboxyvinyl)-D-glucosamine. Phosphoenolpyruvate + UDP-N-acetyl-alpha-D-glucosamine <=> UDP-N-acetyl-3-(1-carboxyvinyl)-D-glucosamine + Orthophosphate (R00660, EC 2.5.1.7). Catalysed by UDP-N-acetylglucosamine 1-carboxyvinyltransferase: WJ12_27440, WJ12_01800.
* UDP-N-acetyl-3-(1-carboxyvinyl)-D-glucosamine => UDP-N-acetylmuramate. UDP-N-acetylmuramate + NAD+ <=> UDP-N-acetyl-3-(1-carboxyvinyl)-D-glucosamine + NADH + H+ (R03191, EC 1.3.1.98). Catalysed by UDP-N-acetylmuramate dehydrogenase: WJ12_12835.
* UDP-N-acetylmuramate => UDP-N-acetylmuramoyl-L-alanine. ATP + UDP-N-acetylmuramate + L-Alanine <=> ADP + Orthophosphate + UDP-N-acetylmuramoyl-L-alanine (R03193, EC 6.3.2.8). Catalysed by UDP-N-acetylmuramate--alanine ligase: murC (WJ12_02440).
* UDP-N-acetylmuramoyl-L-alanine => UDP-N-acetylmuramoyl-L-alanyl-D-glutamate. ATP + UDP-N-acetylmuramoyl-L-alanine + D-Glutamate <=> ADP + Orthophosphate + UDP-N-acetylmuramoyl-L-alanyl-D-glutamate (R02783, EC 6.3.2.9). Catalysed by UDP-N-acetylmuramoylalanine--D-glutamate ligase: WJ12_02425.
* UDP-N-acetylmuramoyl-L-alanyl-gamma-D-glutamyl-L-lysine + D-Alanyl-D-alanine => UDPMurNAc(oyl-L-Ala-D-gamma-Glu-L-Lys-D-Ala-D-Ala). ATP + UDP-N-acetylmuramoyl-L-alanyl-gamma-D-glutamyl-L-lysine + D-Alanyl-D-alanine <=> ADP + Orthophosphate + UDPMurNAc(oyl-L-Ala-D-gamma-Glu-L-Lys-D-Ala-D-Ala) (R04573, EC 6.3.2.10). Catalysed by UDP-N-acetylmuramoyl-tripeptide--D-alanyl-D-alanine ligase: WJ12_02415.
* UDPMurNAc(oyl-L-Ala-D-gamma-Glu-L-Lys-D-Ala-D-Ala) + di-trans,poly-cis-Undecaprenyl phosphate => MurAc(oyl-L-Ala-D-gamma-Glu-L-Lys-D-Ala-D-Ala)-diphospho-undecaprenol. UDPMurNAc(oyl-L-Ala-D-gamma-Glu-L-Lys-D-Ala-D-Ala) + di-trans,poly-cis-Undecaprenyl phosphate <=> UMP + MurAc(oyl-L-Ala-D-gamma-Glu-L-Lys-D-Ala-D-Ala)-diphospho-undecaprenol (R05629, EC 2.7.8.13). Catalysed by phospho-N-acetylmuramoyl-pentapeptide-transferase: WJ12_02420.
* MurAc(oyl-L-Ala-D-gamma-Glu-L-Lys-D-Ala-D-Ala)-diphospho-undecaprenol => Undecaprenyl-diphospho-N-acetylmuramoyl-(N-acetylglucosamine)-L-alanyl-gamma-D-glutamyl-L-lysyl-D-alanyl-D-alanine. MurAc(oyl-L-Ala-D-gamma-Glu-L-Lys-D-Ala-D-Ala)-diphospho-undecaprenol + UDP-N-acetyl-alpha-D-glucosamine <=> Undecaprenyl-diphospho-N-acetylmuramoyl-(N-acetylglucosamine)-L-alanyl-gamma-D-glutamyl-L-lysyl-D-alanyl-D-alanine + UDP (R05662, EC 2.4.1.227). Catalysed by UDP-N-acetylglucosamine--N-acetylmuramyl-(pentapeptide) pyrophosphoryl-undecaprenol N-acetylglucosamine transferase: WJ12_02435.
* UDP-N-acetylmuramoyl-L-alanyl-D-glutamate => UDP-N-acetylmuramoyl-L-alanyl-gamma-D-glutamyl-meso-2,6-diaminopimelate. ATP + UDP-N-acetylmuramoyl-L-alanyl-D-glutamate + meso-2,6-Diaminoheptanedioate <=> ADP + Orthophosphate + UDP-N-acetylmuramoyl-L-alanyl-gamma-D-glutamyl-meso-2,6-diaminopimelate (R02788, EC 6.3.2.13). Catalysed by UDP-N-acetylmuramoyl-L-alanyl-D-glutamate--2,6-diaminopimelate ligase: WJ12_02410.
* UDP-N-acetylmuramoyl-L-alanyl-gamma-D-glutamyl-meso-2,6-diaminopimelate + D-Alanyl-D-alanine => UDP-N-acetylmuramoyl-L-alanyl-D-glutamyl-6-carboxy-L-lysyl-D-alanyl-D-alanine. ATP + UDP-N-acetylmuramoyl-L-alanyl-gamma-D-glutamyl-meso-2,6-diaminopimelate + D-Alanyl-D-alanine <=> ADP + Orthophosphate + UDP-N-acetylmuramoyl-L-alanyl-D-glutamyl-6-carboxy-L-lysyl-D-alanyl-D-alanine (R04617, EC 6.3.2.10). Catalysed by UDP-N-acetylmuramoyl-tripeptide--D-alanyl-D-alanine ligase: WJ12_02415.
* UDP-N-acetylmuramoyl-L-alanyl-D-glutamyl-6-carboxy-L-lysyl-D-alanyl-D-alanine + di-trans,poly-cis-Undecaprenyl phosphate => Undecaprenyl-diphospho-N-acetylmuramoyl-L-alanyl-D-glutamyl-meso-2,6-diaminopimeloyl-D-alanyl-D-alanine. UDP-N-acetylmuramoyl-L-alanyl-D-glutamyl-6-carboxy-L-lysyl-D-alanyl-D-alanine + di-trans,poly-cis-Undecaprenyl phosphate <=> UMP + Undecaprenyl-diphospho-N-acetylmuramoyl-L-alanyl-D-glutamyl-meso-2,6-diaminopimeloyl-D-alanyl-D-alanine (R05630, EC 2.7.8.13). Catalysed by phospho-N-acetylmuramoyl-pentapeptide-transferase: WJ12_02420.
* Undecaprenyl-diphospho-N-acetylmuramoyl-L-alanyl-D-glutamyl-meso-2,6-diaminopimeloyl-D-alanyl-D-alanine => Undecaprenyl-diphospho-N-acetylmuramoyl-(N-acetylglucosamine)-L-alanyl-D-glutamyl-meso-2,6-diaminopimeloyl-D-alanyl-D-alanine. Undecaprenyl-diphospho-N-acetylmuramoyl-L-alanyl-D-glutamyl-meso-2,6-diaminopimeloyl-D-alanyl-D-alanine + UDP-N-acetyl-alpha-D-glucosamine <=> Undecaprenyl-diphospho-N-acetylmuramoyl-(N-acetylglucosamine)-L-alanyl-D-glutamyl-meso-2,6-diaminopimeloyl-D-alanyl-D-alanine + UDP (R05032, EC 2.4.1.227). Catalysed by UDP-N-acetylglucosamine--N-acetylmuramyl-(pentapeptide) pyrophosphoryl-undecaprenol N-acetylglucosamine transferase: WJ12_02435.
* UDP-N-acetyl-3-(1-carboxyvinyl)-D-glucosamine => UDP-N-acetylmuramate. UDP-N-acetylmuramate + NADP+ <=> UDP-N-acetyl-3-(1-carboxyvinyl)-D-glucosamine + NADPH + H+ (R03192, EC 1.3.1.98). Catalysed by UDP-N-acetylmuramate dehydrogenase: WJ12_12835.
* D-Alanine <=> D-Alanyl-D-alanine. ATP + 2 D-Alanine <=> ADP + Orthophosphate + D-Alanyl-D-alanine (R01150, EC 6.3.2.4). Catalysed by D-alanine-D-alanine ligase: WJ12_02445.
* trans,trans-Farnesyl diphosphate => di-trans,poly-cis-Undecaprenyl diphosphate. trans,trans-Farnesyl diphosphate + 8 Isopentenyl diphosphate <=> di-trans,poly-cis-Undecaprenyl diphosphate + 8 Diphosphate (R06447, EC 2.5.1.31). Catalysed by undecaprenyl diphosphate synthase: WJ12_10115.
* di-trans,poly-cis-Undecaprenyl diphosphate => di-trans,poly-cis-Undecaprenyl phosphate. di-trans,poly-cis-Undecaprenyl diphosphate + H2O <=> di-trans,poly-cis-Undecaprenyl phosphate + Orthophosphate (R05627, EC 3.6.1.27). Catalysed by undecaprenyl-diphosphatase: WJ12_06475, WJ12_04195; undecaprenyl-diphosphatase: WJ12_20715.

## Other genes on the map
* WJ12_02690: monofunctional biosynthetic peptidoglycan transglycosylase [K03814; EC 2.4.99.28]
* WJ12_33065: penicillin-binding protein [K05366; EC 2.4.99.28, 3.4.16.4]
* WJ12_01620: penicillin-binding protein [K05366; EC 2.4.99.28, 3.4.16.4]
* WJ12_32315: penicillin-binding protein [K05366; EC 2.4.99.28, 3.4.16.4]
* WJ12_09780: penicillin-binding protein [K05366; EC 2.4.99.28, 3.4.16.4]
* WJ12_27280: penicillin-binding protein [K05366; EC 2.4.99.28, 3.4.16.4]
* WJ12_28620: penicillin-binding protein 1C [K05367; EC 2.4.99.28]
* WJ12_31805: penicillin-binding protein 1C [K05367; EC 2.4.99.28]
* WJ12_15595: penicillin-binding protein 2 [K05515; EC 3.4.16.4]
* WJ12_26610: cell division protein [K03587; EC 3.4.16.4]
* WJ12_02405: cell division protein [K03587; EC 3.4.16.4]
* WJ12_14525: peptidase [K07258; EC 3.4.16.4]
* WJ12_13130: D-alanyl-D-alanine carboxypeptidase [K07259; EC 3.4.16.4, 3.4.21.-]
